# Terpenoid backbone biosynthesis - Anaerococcus prevotii
KEGG pathway apr00900
Organism: Anaerococcus prevotii (Prokaryotes > Bacteria > other Bacillota > Anaerococcus)
Genes are placed on KEGG's reference pathway by orthology. The organism may not use every step.
Class: Metabolism > Metabolism of terpenoids and polyketides

## C10-C20 isoprenoid biosynthesis, bacteria (module M00364, complete in this genome)
(1) Dimethylallyl diphosphate + Isopentenyl diphosphate => Geranyl diphosphate. Dimethylallyl diphosphate + Isopentenyl diphosphate <=> Diphosphate + Geranyl diphosphate (R01658, EC 2.5.1.1). Catalysed by geranylgeranyl diphosphate synthase, type II: Apre_1029.
(2) Geranyl diphosphate + Isopentenyl diphosphate => trans,trans-Farnesyl diphosphate. Geranyl diphosphate + Isopentenyl diphosphate <=> Diphosphate + trans,trans-Farnesyl diphosphate (R02003, EC 2.5.1.10). Catalysed by geranylgeranyl diphosphate synthase, type II: Apre_1029.
(3) trans,trans-Farnesyl diphosphate + Isopentenyl diphosphate => Geranylgeranyl diphosphate. trans,trans-Farnesyl diphosphate + Isopentenyl diphosphate <=> Diphosphate + Geranylgeranyl diphosphate (R02061, EC 2.5.1.29). Catalysed by geranylgeranyl diphosphate synthase, type II: Apre_1029.

## C5 isoprenoid biosynthesis, non-mevalonate pathway (module M00096, partly present)
(1) D-Glyceraldehyde 3-phosphate + Pyruvate <=> 1-Deoxy-D-xylulose 5-phosphate. Reaction R05636. No gene is listed for this step.
(2) 1-Deoxy-D-xylulose 5-phosphate => 2-C-Methyl-D-erythritol 4-phosphate. Reaction R05688. No gene is listed for this step.
(3) 2-C-Methyl-D-erythritol 4-phosphate => 4-(Cytidine 5'-diphospho)-2-C-methyl-D-erythritol. 2-C-Methyl-D-erythritol 4-phosphate + CTP <=> 4-(Cytidine 5'-diphospho)-2-C-methyl-D-erythritol + Diphosphate (R05633, EC 2.7.7.60). Catalysed by 2-C-methyl-D-erythritol 4-phosphate cytidylyltransferase: Apre_0175.
(4) 4-(Cytidine 5'-diphospho)-2-C-methyl-D-erythritol => 2-Phospho-4-(cytidine 5'-diphospho)-2-C-methyl-D-erythritol. 4-(Cytidine 5'-diphospho)-2-C-methyl-D-erythritol + ATP <=> 2-Phospho-4-(cytidine 5'-diphospho)-2-C-methyl-D-erythritol + ADP (R05634, EC 2.7.1.148). Catalysed by 4-diphosphocytidyl-2-C-methyl-D-erythritol kinase: Apre_0491.
(5) 2-Phospho-4-(cytidine 5'-diphospho)-2-C-methyl-D-erythritol => 2-C-Methyl-D-erythritol 2,4-cyclodiphosphate. 2-Phospho-4-(cytidine 5'-diphospho)-2-C-methyl-D-erythritol <=> 2-C-Methyl-D-erythritol 2,4-cyclodiphosphate + CMP (R05637, EC 4.6.1.12). Catalysed by 2-C-methyl-D-erythritol 2,4-cyclodiphosphate synthase: Apre_0176.
(6) 2-C-Methyl-D-erythritol 2,4-cyclodiphosphate => 1-Hydroxy-2-methyl-2-butenyl 4-diphosphate. 2-C-Methyl-D-erythritol 2,4-cyclodiphosphate + 2 Reduced ferredoxin <=> 1-Hydroxy-2-methyl-2-butenyl 4-diphosphate + H2O + 2 Oxidized ferredoxin (R08689, EC 1.17.7.1). Catalysed by (E)-4-hydroxy-3-methylbut-2-enyl-diphosphate synthase: Apre_0597. Alternatively: 1-Hydroxy-2-methyl-2-butenyl 4-diphosphate + H2O + Oxidized flavodoxin <=> 2-C-Methyl-D-erythritol 2,4-cyclodiphosphate + Reduced flavodoxin (R10859, EC 1.17.7.3). Catalysed by (E)-4-hydroxy-3-methylbut-2-enyl-diphosphate synthase: Apre_0597.
(7) 1-Hydroxy-2-methyl-2-butenyl 4-diphosphate => Isopentenyl diphosphate. 1-Hydroxy-2-methyl-2-butenyl 4-diphosphate + 2 Reduced ferredoxin + 2 H+ <=> Isopentenyl diphosphate + 2 Oxidized ferredoxin + H2O (R05884, EC 1.17.7.4). Catalysed by 4-hydroxy-3-methylbut-2-en-1-yl diphosphate reductase: Apre_1019.
(8) Isopentenyl diphosphate <=> Dimethylallyl diphosphate (R01123, EC 5.3.3.2). Catalysed by isopentenyl-diphosphate Delta-isomerase: Apre_0190.

## Further reactions
Acetyl-CoA <=> Acetoacetyl-CoA. 2 Acetyl-CoA <=> CoA + Acetoacetyl-CoA (R00238, EC 2.3.1.9). Catalysed by acetyl-CoA C-acetyltransferase: Apre_1351.
1-Hydroxy-2-methyl-2-butenyl 4-diphosphate => Dimethylallyl diphosphate. Dimethylallyl diphosphate + 2 Oxidized ferredoxin + H2O <=> 1-Hydroxy-2-methyl-2-butenyl 4-diphosphate + 2 Reduced ferredoxin + 2 H+ (R08210, EC 1.17.7.4). Catalysed by 4-hydroxy-3-methylbut-2-en-1-yl diphosphate reductase: Apre_1019.
trans,trans-Farnesyl diphosphate => di-trans,poly-cis-Undecaprenyl diphosphate. trans,trans-Farnesyl diphosphate + 8 Isopentenyl diphosphate <=> di-trans,poly-cis-Undecaprenyl diphosphate + 8 Diphosphate (R06447, EC 2.5.1.31). Catalysed by undecaprenyl diphosphate synthase: Apre_0594.

## Modules complete in this genome
C10-C20 isoprenoid biosynthesis, bacteria (M00364)
